FAD biosynthesis in Actinophytocola algeriensis

Class: Cofactor biosynthesis. Proteins placed by automatic annotation (unreviewed entries).

Sub-pathway: FAD from FMN
Step 1 of 1: FAD synthase (EC 2.7.7.2); riboflavin kinase (EC 2.7.1.26). Genes: FHR82_006676 (A0A7W7QBK1)
  FMN + ATP + H(+) = FAD + diphosphate [RHEA:17237]
  riboflavin + ATP = FMN + ADP + H(+) [RHEA:14357]
